L-methionine biosynthesis via de novo pathway in Aquimixticola soesokkakensis

Class: Amino-acid biosynthesis. Proteins placed by automatic annotation (unreviewed entries).

Sub-pathway: L-homocysteine from O-succinyl-L-homoserine
Step 1 of 1. Genes: metZ (AQS8620_01006, A0A1Y5S2M2)
  O-succinyl-L-homoserine + hydrogen sulfide = L-homocysteine + succinate [RHEA:27826]

Sub-pathway: L-homoserine from L-aspartate
Step 1 of 3: aspartate kinase (EC 2.7.2.4). Genes: lysC (AQS8620_02165, A0A1Y5SWS6)
  L-aspartate + ATP = 4-phospho-L-aspartate + ADP [RHEA:23776]
Step 2 of 3: aspartate-semialdehyde dehydrogenase (EC 1.2.1.11). Genes: asd2 (AQS8620_00288, A0A1Y5REN8)
  L-aspartate 4-semialdehyde + phosphate + NADP(+) = 4-phospho-L-aspartate + NADPH + H(+) [RHEA:24284]

Sub-pathway: O-acetyl-L-homoserine from L-homoserine
Step 1 of 1: homoserine O-acetyltransferase (EC 2.3.1.31). Genes: metA (AQS8620_01693, A0A1Y5SJP9)
  L-homoserine + acetyl-CoA = O-acetyl-L-homoserine + CoA [RHEA:13701]

Not placed at a step:
Other members. Genes: hom (AQS8620_01361, A0A1Y5SC05)
